A KEGG organism pathway
Organism: Aequorivita marisscotiae (Prokaryotes > Bacteria > Bacteroidota > Aequorivita)
Derived from the reference map by orthology, which does not show that the pathway is active here.
Only part of this genome's gene assignments is listed here.

Reactions:
- 3-Oxopalmitoyl-CoA <=> Tetradecanoyl-CoA + Acetyl-CoA. Tetradecanoyl-CoA + Acetyl-CoA <=> CoA + 3-Oxopalmitoyl-CoA (R03991, EC 2.3.1.16). Catalysed by acetyl-CoA acyltransferase: QCQ61_14070.
- 3-Oxotetradecanoyl-CoA <=> Lauroyl-CoA + Acetyl-CoA. Lauroyl-CoA + Acetyl-CoA <=> CoA + 3-Oxotetradecanoyl-CoA (R03858, EC 2.3.1.16). Catalysed by acetyl-CoA acyltransferase: QCQ61_14070.
- 3-Oxododecanoyl-CoA <=> Decanoyl-CoA + Acetyl-CoA. Decanoyl-CoA + Acetyl-CoA <=> CoA + 3-Oxododecanoyl-CoA (R04742, EC 2.3.1.16). Catalysed by acetyl-CoA acyltransferase: QCQ61_14070.
- 3-Oxodecanoyl-CoA <=> Octanoyl-CoA + Acetyl-CoA. Octanoyl-CoA + Acetyl-CoA <=> CoA + 3-Oxodecanoyl-CoA (R03778, EC 2.3.1.16). Catalysed by acetyl-CoA acyltransferase: QCQ61_14070.
- 3-Oxooctanoyl-CoA <=> Hexanoyl-CoA + Acetyl-CoA. Hexanoyl-CoA + Acetyl-CoA <=> CoA + 3-Oxooctanoyl-CoA (R04747, EC 2.3.1.16). Catalysed by acetyl-CoA acyltransferase: QCQ61_14070.
- 3-Oxohexanoyl-CoA <=> Butanoyl-CoA + Acetyl-CoA. Acetyl-CoA + Butanoyl-CoA <=> CoA + 3-Oxohexanoyl-CoA (R01177, EC 2.3.1.16). Catalysed by acetyl-CoA acyltransferase: QCQ61_14070.
- Acetoacetyl-CoA <=> Acetyl-CoA. 2 Acetyl-CoA <=> CoA + Acetoacetyl-CoA (R00238, EC 2.3.1.16). Catalysed by acetyl-CoA acyltransferase: QCQ61_14070.
- Hexadecanoic acid <=> Palmitoyl-CoA. ATP + Hexadecanoic acid + CoA <=> AMP + Palmitoyl-CoA + Diphosphate (R01280, EC 6.2.1.3). Catalysed by long-chain-fatty-acid---CoA ligase: QCQ61_14040.

This pathway is Fatty acid degradation - Aequorivita marisscotiae.
KEGG pathway aequ00071
Class: Metabolism > Lipid metabolism

Modules complete in this genome:
- beta-Oxidation, acyl-CoA synthesis (M00086)
